L-phenylalanine biosynthesis in Neptunomonas antarctica

Class: Amino-acid biosynthesis. Proteins placed by automatic annotation (unreviewed entries).

Sub-pathway: phenylpyruvate from prephenate
Step 1 of 1: prephenate dehydratase (EC 4.2.1.51). Genes: SAMN05421760_102456 (A0A1N7KHT8)
  prephenate + H(+) = 3-phenylpyruvate + CO2 + H2O [RHEA:21648]
Step 1 of 1: prephenate dehydratase (EC 4.2.1.51); chorismate mutase (EC 5.4.99.5). Genes: SAMN05421760_1146 (A0A1N7PDS3)
  prephenate + H(+) = 3-phenylpyruvate + CO2 + H2O [RHEA:21648]
  chorismate = prephenate [RHEA:13897]
